Clusters of the STRING functional association network
Organism: Emergencia timonensis

Mixed, incl. Mtb iron assimilation by chelation, and Hypothetical bacterial integral membrane protein (Trep_Strep): GCA_900086585_00244, GCA_900086585_00245, GCA_900086585_00246, GCA_900086585_00247, GCA_900086585_00248, GCA_900086585_00249, GCA_900086585_01849, GCA_900086585_02388, GCA_900086585_02389, GCA_900086585_02390, GCA_900086585_02391, GCA_900086585_02392, GCA_900086585_02393, GCA_900086585_02394, GCA_900086585_02395, GCA_900086585_02396, GCA_900086585_02397, GCA_900086585_02398, GCA_900086585_04351, GCA_900086585_04352, GCA_900086585_04353, GCA_900086585_04354, GCA_900086585_04355, GCA_900086585_04356, GCA_900086585_04357
Mixed, incl. Mtb iron assimilation by chelation, and Hypothetical bacterial integral membrane protein (Trep_Strep): GCA_900086585_00244, GCA_900086585_00245, GCA_900086585_00246, GCA_900086585_00247, GCA_900086585_00248, GCA_900086585_00249, GCA_900086585_01849, GCA_900086585_04351, GCA_900086585_04352, GCA_900086585_04353, GCA_900086585_04354, GCA_900086585_04355, GCA_900086585_04356, GCA_900086585_04357
Mixed, incl. Hypothetical bacterial integral membrane protein (Trep_Strep), and Cobalt transport protein: GCA_900086585_00244, GCA_900086585_00245, GCA_900086585_00246, GCA_900086585_00247, GCA_900086585_00248
Mixed, incl. Hypothetical bacterial integral membrane protein (Trep_Strep), and Cobalt transport protein: GCA_900086585_04352, GCA_900086585_04353, GCA_900086585_04354, GCA_900086585_04355, GCA_900086585_04356, GCA_900086585_04357
Mixed, incl. Mtb iron assimilation by chelation, and Hypothetical bacterial integral membrane protein (Trep_Strep): GCA_900086585_02388, GCA_900086585_02389, GCA_900086585_02390, GCA_900086585_02391, GCA_900086585_02392, GCA_900086585_02393, GCA_900086585_02394, GCA_900086585_02395, GCA_900086585_02396, GCA_900086585_02397
Mixed, incl. Hypothetical bacterial integral membrane protein (Trep_Strep), and Cobalt transport protein: GCA_900086585_02393, GCA_900086585_02394, GCA_900086585_02395, GCA_900086585_02396, GCA_900086585_02397
Proton-transporting two-sector ATPase complex, and Calcium ion transport: DW099_10225, DW099_10230, DW099_10255, atpD, atpG, atpA, atpH, atpF, atpE, atpB, DW099_10295, rlmH, DW099_10305, DW099_11635, DW099_12345, DW099_00465, DW099_00470, DW099_00475, DW099_00480, DW099_00485, atpE-2, DW099_00495, atpF-2, atpA-2, atpB-2, atpD-2, DW099_01510
ABC transporter transmembrane region, and Iron dependent repressor, N-terminal DNA binding domain: GCA_900086585_00065, GCA_900086585_01855, GCA_900086585_01856, GCA_900086585_02383, GCA_900086585_02384, GCA_900086585_02385, GCA_900086585_02386, DW099_03270, DW099_03275, DW099_03280, DW099_06195
ABC transporter transmembrane region: GCA_900086585_01855, GCA_900086585_01856, DW099_03270, DW099_03275, DW099_03280
Mixed, incl. Iron dependent repressor, N-terminal DNA binding domain, and Iron dependent repressor, metal binding and dimerisation domain: GCA_900086585_00065, GCA_900086585_02383, GCA_900086585_02384, GCA_900086585_02385, GCA_900086585_02386
Proton-transporting ATP synthase complex, and Calcium ion transport: DW099_10255, atpD, atpG, atpA, atpH, atpF, atpE, atpB, DW099_10295, rlmH, DW099_10305, DW099_11635, DW099_12345, DW099_01510
Manganese ion homeostasis, and Zinc/iron permease: GCA_900086585_01857, DW099_03960, DW099_03965, DW099_03970, DW099_04090, DW099_09040
Peptidase S26, and Lytic endotransglycosylase activity: DW099_16025, lepB, lepB-2, lepB-3, DW099_16055
Mixed, incl. Type 1 protein exporter, and Butanol dehydrogenase-like: DW099_16460, DW099_16455, DW099_16450, DW099_16445, DW099_08775, DW099_08780, DW099_08785
Mixed, incl. Base excision repair, and Nitrogen metabolism: xth, DW099_17655, DW099_17920, nfo, DW099_17935, DW099_17940, DW099_17945, DW099_12355, DW099_12360, DW099_16760, DW099_15210, DW099_15205, mutY, GCA_900086585_02418, GCA_900086585_02419, DW099_02120, DW099_02405, DW099_02410, sfsA, DW099_05380, nth, DW099_07145, DW099_07150, DW099_07155, coaE, DW099_08030, DW099_08035, DW099_08040, DW099_08285, DW099_08290, DW099_08295, mutM
Base excision repair, and Glycosyl hydrolases family 25: xth, nfo, DW099_16760, DW099_15210, DW099_15205, mutY, GCA_900086585_02418, GCA_900086585_02419, sfsA, DW099_05380, nth, DW099_08030, DW099_08035, DW099_08040
Proton-transporting ATP synthase complex: atpD, atpG, atpA, atpH, atpF, atpE, atpB
Base excision repair: xth, nfo, DW099_16760, GCA_900086585_02418, GCA_900086585_02419, DW099_05380, nth
Mostly uncharacterized, incl. Formate/nitrite transporter, and dephospho-CoA kinase activity: DW099_17655, DW099_12355, DW099_12360, DW099_02120, DW099_02405, DW099_02410, DW099_07145, DW099_07150, DW099_07155, coaE, DW099_08285, DW099_08290, DW099_08295, mutM
Mixed, incl. dephospho-CoA kinase activity, and Ribosomal protein S13-like, H2TH: DW099_02120, coaE, DW099_08285, DW099_08290, DW099_08295, mutM
Mixed, incl. Phosphate ion transport, and Nickel cation binding: DW099_16230, DW099_16235, DW099_18045, nhaC-4, DW099_18055, DW099_18060, hypB, hypA, hypB-2, hypA-2, DW099_00075, DW099_00080, pstC, pstA, pstB, phoU, DW099_00115, DW099_00205, DW099_00210, DW099_00220, DW099_00225, DW099_02190, DW099_02195, DW099_02200, DW099_04275, DW099_04280, DW099_04285, DW099_04290, DW099_04295, DW099_04300, DW099_04305, DW099_04310, GCA_900086585_03153, DW099_05070, DW099_05075, DW099_05080, DW099_05085, DW099_05090, GCA_900086585_03309, DW099_05100, DW099_05105, DW099_05110, DW099_05115, GCA_900086585_03314, DW099_05130, DW099_07350
Mixed, incl. Phosphate ion transport, and Protein of unknown function DUF47: DW099_18045, nhaC-4, DW099_18055, DW099_18060, DW099_00075, DW099_00080, pstC, pstA, pstB, phoU, DW099_00115, DW099_05070, DW099_05075, DW099_05085, DW099_05090, GCA_900086585_03309, DW099_05100, DW099_05105, DW099_05110, DW099_05115, GCA_900086585_03314
Mixed, incl. Phosphate transporter, and CAAX-box protein processing: DW099_05070, DW099_05075, DW099_05085, DW099_05090, GCA_900086585_03309, DW099_05100, DW099_05105, DW099_05110, DW099_05115, GCA_900086585_03314
Mixed, incl. Phosphate transporter, and Protein of unknown function DUF47: GCA_900086585_03309, DW099_05100, DW099_05105, DW099_05110, DW099_05115
Phosphate transport, and PBP superfamily domain: DW099_00080, pstC, pstA, pstB, phoU
Mixed, incl. Nickel cation binding, and Protein of unknown function DUF5692: DW099_16230, DW099_16235, hypB, hypA, hypB-2, hypA-2, DW099_02190, DW099_02195, DW099_02200, DW099_04275, DW099_04280, DW099_04285, DW099_04290, DW099_04295, DW099_04300, DW099_04305, DW099_04310, GCA_900086585_03153, DW099_05080, DW099_05130, DW099_07350
Mixed, incl. Nickel cation binding, and Protein of unknown function DUF5692: DW099_16230, DW099_16235, hypB, hypA, hypB-2, hypA-2, DW099_02190, DW099_02195, DW099_02200, DW099_05130, DW099_07350
Nickel cation binding, and Protein of unknown function DUF5692: hypB, hypA, hypB-2, hypA-2, DW099_05130, DW099_07350
Mixed, incl. Cyclo-ligase activity, and Immunoprotective extracellular, immunoglobulin-like domain superfamily: DW099_04275, DW099_04280, DW099_04285, DW099_04290, DW099_04295, DW099_05080
Mostly uncharacterized, incl. Flavonoid catabolic process, and Benzene-containing compound metabolic process: DW099_12705, DW099_12710, DW099_12715, DW099_12720, GCA_900086585_01116, DW099_12725, DW099_12730, DW099_12740, DW099_12745, DW099_12750, DW099_18410, DW099_16975, DW099_16970, DW099_16955, DW099_16950, DW099_16945, DW099_16940, yhbY, truA, DW099_16910, DW099_14800, DW099_14795, DW099_14790, DW099_14785, DW099_13070, DW099_13065, DW099_13060, DW099_13050, DW099_13005, DW099_12995, DW099_00310, sstT, DW099_07995, DW099_08005, DW099_08010, DW099_08305, DW099_08310, DW099_08315, DW099_08320
Mixed, incl. Flavonoid catabolic process, and Benzene-containing compound metabolic process: DW099_12705, DW099_12710, DW099_12715, DW099_12720, GCA_900086585_01116, DW099_12725, DW099_12730, DW099_12740, DW099_12745, DW099_12750, DW099_18410, DW099_14800, DW099_14795, DW099_14790, DW099_14785, DW099_13070, DW099_13065, DW099_13060, DW099_13050, DW099_13005, DW099_12995, DW099_00310, sstT, DW099_07995, DW099_08005, DW099_08010, DW099_08305, DW099_08310, DW099_08315, DW099_08320
Mixed, incl. Benzene-containing compound metabolic process, and Flavonoid catabolic process: DW099_18410, DW099_14800, DW099_14795, DW099_14790, DW099_14785, DW099_13070, DW099_13065, DW099_13060, DW099_13050, DW099_13005, DW099_12995, DW099_00310, sstT, DW099_07995, DW099_08005, DW099_08010, DW099_08305, DW099_08310, DW099_08315, DW099_08320
Mixed, incl. Benzene-containing compound metabolic process, and Thylakoid: DW099_14800, DW099_14795, DW099_14790, DW099_14785, DW099_13070, DW099_13065, DW099_13060, DW099_13050, DW099_13005, DW099_12995, DW099_08305, DW099_08310, DW099_08315, DW099_08320
Mixed, incl. FAD dependent oxidoreductase, and Putative cyclase: DW099_14800, DW099_14795, DW099_14790, DW099_14785, DW099_08305, DW099_08310, DW099_08315, DW099_08320
Mixed, incl. Aldonate transmembrane transport, and Recombinase, conserved site: DW099_12705, DW099_12710, DW099_12715, DW099_12720, GCA_900086585_01116, DW099_12725, DW099_12730, DW099_12740, DW099_12745, DW099_12750
Aldonate transmembrane transport, and Flavonoid catabolic process: DW099_12710, DW099_12715, DW099_12720, GCA_900086585_01116, DW099_12725
Mixed, incl. RNA capping, and tRNA pseudouridine synthesis: DW099_16955, DW099_16950, DW099_16945, DW099_16940, yhbY, truA, DW099_16910
Mixed, incl. Lysine catabolic process, and Lysine degradation: nhaC-2, DW099_15665, DW099_16590, DW099_16585, DW099_16580, DW099_16575, ablA, DW099_16565, DW099_16560, DW099_16555, DW099_16550, DW099_14820, DW099_13035, DW099_13030, DW099_13025, DW099_13020, DW099_13015, DW099_13010, DW099_00230, DW099_07125, DW099_09505
Mixed, incl. Lysine catabolic process, and PDZ domain: DW099_16590, DW099_16585, DW099_16580, DW099_16575, ablA, DW099_16565, DW099_16560, DW099_16555, DW099_16550, DW099_14820, DW099_00230
Mixed, incl. D-lysine 5,6-aminomutase activity, and Lysine-2,3-aminomutase/glutamate 2,3-aminomutase: DW099_16575, ablA, DW099_16565, DW099_16560, DW099_16555, DW099_16550
